# Biotin metabolism - Shinella sp. HZN7
KEGG pathway shz00780
Organism: Shinella sp. HZN7 (Prokaryotes > Bacteria > Alphaproteobacteria > Shinella)
Genes are placed on KEGG's reference pathway by orthology. The organism may not use every step.
Class: Metabolism > Metabolism of cofactors and vitamins

Biotin (vitamin H or vitamin B7) is the essential cofactor of biotin-dependent carboxylases, such as pyruvate carboxylase and acetyl-CoA carboxylase. Mammals cannot synthesize biotin, while in bacteria, fungi, and plants it is synthesized from pimelate thioester through different pathways. In E. coli and many organisms, pimelate thioester is derived from malonyl-ACP. The pathway starts with the methylation to malonyl-ACP methyl ester, followed by the fatty acid chain elongation cycle to form pimeloyl-ACP methyl ester, which is then demethylated to form pimeloyl-ACP. Pimeloyl-ACP is converted to biotin through the final four steps in the biotin bicyclic ring assembly, which are conserved among biotin-producing organisms. In B. subtilis, biotin is derived from pimeloyl-ACP formed by oxidative cleavage of long-chain acyl-ACPs. Some bacteria synthesize biotin from pimeloyl-CoA derived from pimelate. Biotin is covalently attached to biotin-dependent carboxylase by biotin protein ligase, also known as holocarboxylase synthase in mammals, to form an active holocarboxylase. After degradation of the biotinylated carboxylase into biocytin, it is further degraded by biotinidase to release free biotin, which is recycled in holocarboxylase synthesis. Biotin is catabolized by beta-oxidation of the valeric acid side chain or oxidation of sulfur in the heterocyclic ring.

Pimeloyl-ACP biosynthesis, BioC-BioH pathway, malonyl-ACP => pimeloyl-ACP (module M00572, partly present):
1. Malonyl-[acyl-carrier protein] => Malonyl-[acp] methyl ester. Reaction R09543. No gene is listed for this step.
2. Malonyl-[acp] methyl ester => 3-Ketoglutaryl-[acp] methyl ester. Malonyl-[acp] methyl ester + Malonyl-[acyl-carrier protein] <=> 3-Ketoglutaryl-[acp] methyl ester + CO2 + Acyl-carrier protein (R10115, EC 2.3.1.179, 2.3.1.41). Catalysed by 3-oxoacyl-[acyl-carrier-protein] synthase I: shn_01305; 3-oxoacyl-[acyl-carrier-protein] synthase II: shn_06335, shn_10380, shn_10385.
3. 3-Ketoglutaryl-[acp] methyl ester => 3-Hydroxyglutaryl-[acp] methyl ester. 3-Ketoglutaryl-[acp] methyl ester + NADPH + H+ <=> 3-Hydroxyglutaryl-[acp] methyl ester + NADP+ (R10116, EC 1.1.1.100). Catalysed by 3-oxoacyl-[acyl-carrier protein] reductase: shn_03095, shn_05640, shn_06325, shn_19045, shn_24005, shn_26115, shn_27815, shn_27820, shn_31275, shn_32145, fabG (shn_33430).
4. 3-Hydroxyglutaryl-[acp] methyl ester => Enoylglutaryl-[acp] methyl ester. 3-Hydroxyglutaryl-[acp] methyl ester <=> Enoylglutaryl-[acp] methyl ester + H2O (R10117, EC 4.2.1.59). Catalysed by 3-hydroxyacyl-[acyl-carrier-protein] dehydratase: shn_09335, shn_10390.
5. Enoylglutaryl-[acp] methyl ester => Glutaryl-[acp] methyl ester. Enoylglutaryl-[acp] methyl ester + NADPH + H+ <=> Glutaryl-[acp] methyl ester + NADP+ (R10118, EC 1.3.1.10). Catalysed by enoyl-[acyl-carrier protein] reductase I: shn_01300, shn_04200, shn_17165, shn_20505, shn_22085.
6. Glutaryl-[acp] methyl ester => 3-Ketopimeloyl-[acp] methyl ester. Glutaryl-[acp] methyl ester + Malonyl-[acyl-carrier protein] <=> 3-Ketopimeloyl-[acp] methyl ester + CO2 + Acyl-carrier protein (R10119, EC 2.3.1.179, 2.3.1.41). Catalysed by 3-oxoacyl-[acyl-carrier-protein] synthase I: shn_01305; 3-oxoacyl-[acyl-carrier-protein] synthase II: shn_06335, shn_10380, shn_10385.
7. 3-Ketopimeloyl-[acp] methyl ester => 3-Hydroxypimeloyl-[acp] methyl ester. 3-Ketopimeloyl-[acp] methyl ester + NADPH + H+ <=> 3-Hydroxypimeloyl-[acp] methyl ester + NADP+ (R10120, EC 1.1.1.100). Catalysed by 3-oxoacyl-[acyl-carrier protein] reductase: shn_03095, shn_05640, shn_06325, shn_19045, shn_24005, shn_26115, shn_27815, shn_27820, shn_31275, shn_32145, fabG.
8. 3-Hydroxypimeloyl-[acp] methyl ester => Enoylpimeloyl-[acp] methyl ester. 3-Hydroxypimeloyl-[acp] methyl ester <=> Enoylpimeloyl-[acp] methyl ester + H2O (R10121, EC 4.2.1.59). Catalysed by 3-hydroxyacyl-[acyl-carrier-protein] dehydratase: shn_09335, shn_10390.
9. Enoylpimeloyl-[acp] methyl ester => Pimeloyl-[acyl-carrier protein] methyl ester. Enoylpimeloyl-[acp] methyl ester + NADPH + H+ <=> Pimeloyl-[acyl-carrier protein] methyl ester + NADP+ (R10122, EC 1.3.1.10). Catalysed by enoyl-[acyl-carrier protein] reductase I: shn_01300, shn_04200, shn_17165, shn_20505, shn_22085.
10. Pimeloyl-[acyl-carrier protein] methyl ester => Pimeloyl-[acyl-carrier protein]. Reaction R09725. No gene is listed for this step.

Further reactions:
Biotin => Biotinyl-5'-AMP. ATP + Biotin <=> Diphosphate + Biotinyl-5'-AMP (R01074, EC 6.3.4.15). Catalysed by BirA family transcriptional regulator, biotin operon repressor / biotin---[acetyl-CoA-carboxylase] ligase: shn_07090.
Biotinyl-5'-AMP => Holo-[carboxylase]. Biotinyl-5'-AMP + Apo-[carboxylase] <=> AMP + Holo-[carboxylase] (R05145, EC 6.3.4.15). Catalysed by BirA family transcriptional regulator, biotin operon repressor / biotin---[acetyl-CoA-carboxylase] ligase: shn_07090.

Compounds on the reference map, across all species:
L-Lysine; Urea; Biotin; 7,8-Diaminononanoate; Pimeloyl-CoA; 8-Amino-7-oxononanoate; Malonyl-[acyl-carrier protein]; Biotinyl-CoA; Dethiobiotin; Pimelate; Biocytin; Biotinyl-5'-AMP; Holo-[carboxylase]; Malonyl-[acp] methyl ester; Pimeloyl-[acyl-carrier protein]; Pimeloyl-[acyl-carrier protein] methyl ester; 3-Ketoglutaryl-[acp] methyl ester; 3-Hydroxyglutaryl-[acp] methyl ester; Enoylglutaryl-[acp] methyl ester; Glutaryl-[acp] methyl ester; 3-Ketopimeloyl-[acp] methyl ester; 3-Hydroxypimeloyl-[acp] methyl ester; Enoylpimeloyl-[acp] methyl ester; Bisnorbiotin; Tetranorbiotin; Biotin sulfoxide; Biotin sulfone; Long-chain acyl-[acyl-carrier protein]; 8-Amino-7-(carboxyamino)nonanoate

Related pathways:
Fatty acid biosynthesis; Lysine degradation
